Putative Transporters in Virgibacillus halodenitrificans PDB F2
Subsystem of EMBL GEMs Virgibacillus halodenitrificans PDB F2, a genome-scale metabolic model of Virgibacillus halodenitrificans PDB F2. It holds 3 reactions and 2 genes.
The model file names no subsystems; reactions are grouped by the subsystem or pathway that their identifiers have in BiGG, VMH, KEGG or MetaCyc, so a group may be only a fragment of its pathway.

- 3-hydroxycinnamic acid [extracellular space] + H+ [extracellular space] <-> 3-hydroxycinnamic acid [cytosol] + H+ [cytosol]. 3-hydroxycinnamic acid transport via proton symport, reversible, encoded by BME96_RS13770.
- 3-(3-hydroxy-phenyl)propionate [extracellular space] + H+ [extracellular space] <-> 3-(3-hydroxy-phenyl)propionate [cytosol] + H+ [cytosol]. 3-(3-hydroxyphenyl)propionate transport via proton symport, reversible, encoded by BME96_RS13770.
- H+ [extracellular space] + Phenylpropanoate [extracellular space] <-> H+ [cytosol] + Phenylpropanoate [cytosol]. 3-phenylpropionate transport via proton symport, reversible, encoded by BME96_RS02740.

Genes: BME96_RS13770, BME96_RS02740